Aminoacyl-tRNA biosynthesis - Thiomicrorhabdus sediminis
KEGG pathway thig00970
Organism: Thiomicrorhabdus sediminis (Prokaryotes > Bacteria > other Gammaproteobacteria > Thiomicrorhabdus)
Genes are placed on KEGG's reference pathway by orthology. The organism may not use every step.
Class: Genetic Information Processing > Translation

## Reactions
L-Tyrosine => L-Tyrosyl-tRNA(Tyr). ATP + L-Tyrosine + tRNA(Tyr) <=> AMP + Diphosphate + L-Tyrosyl-tRNA(Tyr) (R02918, EC 6.1.1.1). Catalysed by tyrosyl-tRNA synthetase: FE785_09950.
L-Alanine => L-Alanyl-tRNA. ATP + L-Alanine + tRNA(Ala) <=> AMP + Diphosphate + L-Alanyl-tRNA (R03038, EC 6.1.1.7). Catalysed by alanyl-tRNA synthetase: alaS (FE785_03265).
L-Arginine => L-Arginyl-tRNA(Arg). ATP + L-Arginine + tRNA(Arg) <=> AMP + Diphosphate + L-Arginyl-tRNA(Arg) (R03646, EC 6.1.1.19). Catalysed by arginyl-tRNA synthetase: FE785_01090.
L-Asparaginyl-tRNA(Asn) => L-Aspartyl-tRNA(Asn). L-Asparaginyl-tRNA(Asn) + L-Glutamate + Orthophosphate + ADP <=> L-Aspartyl-tRNA(Asn) + L-Glutamine + ATP + H2O (R04212, EC 6.3.5.6). Catalysed by aspartyl-tRNA(Asn)/glutamyl-tRNA(Gln) amidotransferase subunit A: gatA (FE785_03080); aspartyl-tRNA(Asn)/glutamyl-tRNA(Gln) amidotransferase subunit B: gatB (FE785_03085); aspartyl-tRNA(Asn)/glutamyl-tRNA(Gln) amidotransferase subunit C: gatC (FE785_03075).
L-Cysteine => L-Cysteinyl-tRNA(Cys). ATP + L-Cysteine + tRNA(Cys) <=> AMP + Diphosphate + L-Cysteinyl-tRNA(Cys) (R03650, EC 6.1.1.16). Catalysed by cysteinyl-tRNA synthetase: FE785_06870.
Glutaminyl-tRNA => L-Glutamyl-tRNA(Gln). Glutaminyl-tRNA + L-Glutamate + Orthophosphate + ADP <=> L-Glutamyl-tRNA(Gln) + L-Glutamine + ATP + H2O (R03905, EC 6.3.5.7). Catalysed by aspartyl-tRNA(Asn)/glutamyl-tRNA(Gln) amidotransferase subunit A: gatA; aspartyl-tRNA(Asn)/glutamyl-tRNA(Gln) amidotransferase subunit B: gatB; aspartyl-tRNA(Asn)/glutamyl-tRNA(Gln) amidotransferase subunit C: gatC.
Glycine => Glycyl-tRNA(Gly). ATP + Glycine + tRNA(Gly) <=> AMP + Diphosphate + Glycyl-tRNA(Gly) (R03654, EC 6.1.1.14). Catalysed by glycyl-tRNA synthetase alpha chain: glyQ (FE785_01915); glycyl-tRNA synthetase beta chain: FE785_01920.
L-Histidine => L-Histidyl-tRNA(His). ATP + L-Histidine + tRNA(His) <=> AMP + Diphosphate + L-Histidyl-tRNA(His) (R03655, EC 6.1.1.21). Catalysed by histidyl-tRNA synthetase: hisS (FE785_08050).
L-Isoleucine => L-Isoleucyl-tRNA(Ile). ATP + L-Isoleucine + tRNA(Ile) <=> AMP + Diphosphate + L-Isoleucyl-tRNA(Ile) (R03656, EC 6.1.1.5). Catalysed by isoleucyl-tRNA synthetase: ileS (FE785_09025).
L-Leucine => L-Leucyl-tRNA. ATP + L-Leucine + tRNA(Leu) <=> AMP + Diphosphate + L-Leucyl-tRNA (R03657, EC 6.1.1.4). Catalysed by leucyl-tRNA synthetase: FE785_09085.
L-Lysine => L-Lysyl-tRNA. ATP + L-Lysine + tRNA(Lys) <=> AMP + Diphosphate + L-Lysyl-tRNA (R03658, EC 6.1.1.6). Catalysed by lysyl-tRNA synthetase, class II: lysS (FE785_04750).
L-Methionine => L-Methionyl-tRNA. ATP + L-Methionine + tRNA(Met) <=> AMP + Diphosphate + L-Methionyl-tRNA (R03659, EC 6.1.1.10). Catalysed by methionyl-tRNA synthetase: metG (FE785_06610).
L-Methionyl-tRNA + 10-Formyltetrahydrofolate <=> Tetrahydrofolate + N-Formylmethionyl-tRNA (R03940, EC 2.1.2.9). Catalysed by methionyl-tRNA formyltransferase: FE785_01065.
L-Phenylalanine => L-Phenylalanyl-tRNA(Phe). ATP + L-Phenylalanine + tRNA(Phe) <=> AMP + Diphosphate + L-Phenylalanyl-tRNA(Phe) (R03660, EC 6.1.1.20). Catalysed by phenylalanyl-tRNA synthetase alpha chain: pheS (FE785_07890); phenylalanyl-tRNA synthetase beta chain: pheT (FE785_07885).
L-Proline => L-Prolyl-tRNA(Pro). ATP + L-Proline + tRNA(Pro) <=> AMP + Diphosphate + L-Prolyl-tRNA(Pro) (R03661, EC 6.1.1.15). Catalysed by prolyl-tRNA synthetase: FE785_03905.
L-Serine => L-Seryl-tRNA(Ser). ATP + L-Serine + tRNA(Ser) <=> AMP + Diphosphate + L-Seryl-tRNA(Ser) (R03662, EC 6.1.1.11). Catalysed by seryl-tRNA synthetase: serS (FE785_04040).
L-Threonine => L-Threonyl-tRNA(Thr). ATP + L-Threonine + tRNA(Thr) <=> AMP + Diphosphate + L-Threonyl-tRNA(Thr) (R03663, EC 6.1.1.3). Catalysed by threonyl-tRNA synthetase: thrS (FE785_07910).
L-Tryptophan => L-Tryptophanyl-tRNA(Trp). ATP + L-Tryptophan + tRNA(Trp) <=> AMP + Diphosphate + L-Tryptophanyl-tRNA(Trp) (R03664, EC 6.1.1.2). Catalysed by tryptophanyl-tRNA synthetase: trpS (FE785_07685).
L-Valine => L-Valyl-tRNA(Val). ATP + L-Valine + tRNA(Val) <=> AMP + Diphosphate + L-Valyl-tRNA(Val) (R03665, EC 6.1.1.9). Catalysed by valyl-tRNA synthetase: FE785_02825.
L-Aspartate => L-Aspartyl-tRNA(Asp). tRNA(Asp) + L-Aspartate + ATP <=> L-Aspartyl-tRNA(Asp) + Diphosphate + AMP (R05577, EC 6.1.1.12). Catalysed by aspartyl-tRNA synthetase: aspS (FE785_07025).
L-Glutamate => L-Glutamyl-tRNA(Glu). tRNA(Glu) + L-Glutamate + ATP <=> L-Glutamyl-tRNA(Glu) + Diphosphate + AMP (R05578, EC 6.1.1.17). Catalysed by glutamyl-tRNA synthetase: gltX (FE785_05575).
L-Serine => L-Seryl-tRNA(Sec). ATP + L-Serine + tRNA(Sec) <=> AMP + Diphosphate + L-Seryl-tRNA(Sec) (R08218, EC 6.1.1.11). Catalysed by seryl-tRNA synthetase: serS.

## Other genes on the map
FE785_05570: tRNA-Ala [K14218]
FE785_08655: tRNA-Ala [K14218]
FE785_09935: tRNA-Ala [K14218]
FE785_10715: tRNA-Ala [K14218]
FE785_03280: tRNA-Arg [K14219]
FE785_04215: tRNA-Arg [K14219]
FE785_09595: tRNA-Arg [K14219]
FE785_02530: tRNA-Asn [K14220]
FE785_05335: tRNA-Asp [K14221]
FE785_05345: tRNA-Asp [K14221]
FE785_06255: tRNA-Cys [K14222]
FE785_02050: tRNA-Gln [K14223]
FE785_05555: tRNA-Glu [K14224]
FE785_05565: tRNA-Glu [K14224]
FE785_01480: tRNA-Gly [K14225]
FE785_05560: tRNA-Gly [K14225]
FE785_06260: tRNA-Gly [K14225]
FE785_08780: tRNA-Gly [K14225]
FE785_04220: tRNA-His [K14226]
FE785_08660: tRNA-Ile [K14227]
FE785_09940: tRNA-Ile [K14227]
FE785_10720: tRNA-Ile [K14227]
FE785_02570: tRNA-Leu [K14228]
FE785_03460: tRNA-Leu [K14228]
FE785_06250: tRNA-Leu [K14228]
FE785_10410: tRNA-Leu [K14228]
FE785_06960: tRNA-Lys [K14229]
FE785_06965: tRNA-Lys [K14229]
FE785_02075: tRNA-Met [K14230]
FE785_03540: tRNA-Met [K14230]
FE785_09330: tRNA-Met [K14230]
FE785_10405: tRNA-Phe [K14231]
FE785_04210: tRNA-Pro [K14232]
FE785_04225: tRNA-Pro [K14232]
FE785_07850: tRNA-Pro [K14232]
FE785_03275: tRNA-Ser [K14233]
FE785_04050: tRNA-Ser [K14233]
FE785_08820: tRNA-Ser [K14233]
FE785_01485: tRNA-Thr [K14234]
FE785_09915: tRNA-Thr [K14234]
FE785_01495: tRNA-Trp [K14235]
FE785_01475: tRNA-Tyr [K14236]
FE785_02565: tRNA-Val [K14237]
FE785_05330: tRNA-Val [K14237]
FE785_05340: tRNA-Val [K14237]
